A KEGG organism pathway
Organism: Lactobacillus acidophilus La-14 (Prokaryotes > Bacteria > Bacilli > Lactobacillus)
Genes are placed on KEGG's reference pathway by orthology. The organism may not use every step.

[Reactions]
- Fumarate <=> (S)-Malate. (S)-Malate <=> Fumarate + H2O (R01082, EC 4.2.1.2). Catalysed by fumarate hydratase, class II: LA14_0928.
- Oxaloacetate => Phosphoenolpyruvate. ATP + Oxaloacetate <=> ADP + Phosphoenolpyruvate + CO2 (R00341, EC 4.1.1.49). Catalysed by phosphoenolpyruvate carboxykinase (ATP): LA14_0494.

This pathway is Citrate cycle (TCA cycle) - Lactobacillus acidophilus La-14.
KEGG pathway lad00020
Class: Metabolism > Carbohydrate metabolism
